Erythritol degradation in Paracoccus lichenicola

Class: Carbohydrate metabolism. Proteins placed by automatic annotation (unreviewed entries).

Member: L-erythrulose-1-phosphate isomerase (EC 5.3.1.33). Genes: tpiA (GIY56_02235, A0A6L6HKZ6), GIY56_01760 (A0A6L6HLA4)
  L-erythrulose 1-phosphate = D-erythrulose 4-phosphate [RHEA:49588]
